Organism: Leptomonas seymouri. Proteins placed by automatic annotation (unreviewed entries).

Sub-pathway: xanthine from guanine
Step 1 of 1: guanine deaminase (EC 3.5.4.3). Genes: ABL78_1075 (A0A0N1PG27)
  guanine + H2O + H(+) = xanthine + NH4(+) [RHEA:14665]

Pathway: guanine degradation (purine metabolism) in Leptomonas seymouri.
